Arginine biosynthesis - Numida meleagris (helmeted guineafowl)
KEGG pathway nmel00220
Organism: Numida meleagris (helmeted guineafowl) (Eukaryotes > Animals > Birds > Galliformes)
Genes are placed on KEGG's reference pathway by orthology. The organism may not use every step.
Class: Metabolism > Amino acid metabolism

[Urea cycle (module M00029, complete in this genome)]
Step 1: Ammonia => Carbamoyl phosphate. 2 ATP + Ammonia + CO2 + H2O <=> 2 ADP + Orthophosphate + Carbamoyl phosphate (R00149, EC 6.3.4.16). Catalysed by carbamoyl-phosphate synthase (ammonia): CPS1 (110399288).
Step 2: Carbamoyl phosphate + L-Ornithine => L-Citrulline. Carbamoyl phosphate + L-Ornithine <=> Orthophosphate + L-Citrulline (R01398, EC 2.1.3.3). Catalysed by ornithine carbamoyltransferase: OTC (110403977).
Step 3: L-Citrulline + L-Aspartate => N-(L-Arginino)succinate. ATP + L-Citrulline + L-Aspartate <=> AMP + Diphosphate + N-(L-Arginino)succinate (R01954, EC 6.3.4.5). Catalysed by argininosuccinate synthase: ASS1 (110406918).
Step 4: N-(L-Arginino)succinate => L-Arginine + Fumarate. N-(L-Arginino)succinate <=> Fumarate + L-Arginine (R01086, EC 4.3.2.1). Catalysed by argininosuccinate lyase: ASL (110407853).
Step 5: L-Arginine => L-Ornithine + Urea. L-Arginine + H2O <=> L-Ornithine + Urea (R00551, EC 3.5.3.1). Catalysed by arginase: ARG2 (110400739).

[Ornithine-ammonia cycle (module M00978, partly present)]
Step 1: Ammonia => L-Glutamine. ATP + L-Glutamate + Ammonia <=> ADP + Orthophosphate + L-Glutamine (R00253, EC 6.3.1.2). Catalysed by glutamine synthetase: GLUL (110402537), 110406932.
Step 2: L-Glutamine => Carbamoyl phosphate. 2 ATP + L-Glutamine + HCO3- + H2O <=> 2 ADP + Orthophosphate + L-Glutamate + Carbamoyl phosphate (R00575, EC 6.3.5.5). Catalysed by carbamoyl-phosphate synthase / aspartate carbamoyltransferase / dihydroorotase: CAD (110396876).
Step 3: Carbamoyl phosphate => L-Citrulline. Reaction R01398 (OTC), as in step 2 of module M00029.
Step 4: L-Citrulline => N-(L-Arginino)succinate. Reaction R01954 (ASS1), as in step 3 of module M00029.
Step 5: N-(L-Arginino)succinate => L-Arginine. Reaction R01086 (ASL), as in step 4 of module M00029.
Step 6: L-Arginine => CO2 + Ammonia. Reaction R13308. No gene is listed for this step.

[Further reactions]
- N-Acetylornithine => L-Ornithine. N-Acetylornithine + H2O <=> Acetate + L-Ornithine (R00669, EC 3.5.1.14). Catalysed by aminoacylase: ACY1 (110405016).
- L-Glutamate <=> Ammonia. L-Glutamate + NAD+ + H2O <=> 2-Oxoglutarate + Ammonia + NADH + H+ (R00243, EC 1.4.1.3). Catalysed by glutamate dehydrogenase (NAD(P)+): GLUD1 (110399889).
- L-Glutamate <=> Ammonia. L-Glutamate + NADP+ + H2O <=> 2-Oxoglutarate + Ammonia + NADPH + H+ (R00248, EC 1.4.1.3). Catalysed by glutamate dehydrogenase (NAD(P)+): GLUD1.
- L-Arginine <=> L-Citrulline. 2 L-Arginine + 4 Oxygen + 3 NADPH + 3 H+ <=> 2 Nitric oxide + 2 L-Citrulline + 3 NADP+ + 4 H2O (R00557, EC 1.14.13.39). Catalysed by nitric-oxide synthase, brain: NOS1 (110406170); nitric-oxide synthase, inducible: NOS2 (110407551).
- L-Glutamine => Ammonia. L-Glutamine + H2O <=> L-Glutamate + Ammonia (R00256, EC 3.5.1.2, 6.3.5.5). Catalysed by glutaminase: GLS (110399459); carbamoyl-phosphate synthase / aspartate carbamoyltransferase / dihydroorotase: CAD.
- 2-Oxoglutarate => L-Glutamate. L-Alanine + 2-Oxoglutarate <=> Pyruvate + L-Glutamate (R00258, EC 2.6.1.2). Catalysed by alanine transaminase: GPT2 (110404243).
- 2-Oxoglutarate => L-Glutamate. L-Aspartate + 2-Oxoglutarate <=> Oxaloacetate + L-Glutamate (R00355, EC 2.6.1.1). Catalysed by aspartate aminotransferase, cytoplasmic: GOT1 (110400149); aspartate aminotransferase, mitochondrial: GOT2 (110404444).

[Modules complete in this genome]
- Urea cycle (M00029)
- Arginine biosynthesis, ornithine => arginine (M00844)
